Organism: Blastopirellula retiformator. Proteins placed by automatic annotation (unreviewed entries).

Member: anhydro-N-acetylmuramic acid kinase (EC 2.7.1.170). Genes: anmK_1 (Enr8_45590, A0A5C5UWA1)
  1,6-anhydro-N-acetyl-beta-muramate + ATP + H2O = N-acetyl-D-muramate 6-phosphate + ADP + H(+) [RHEA:24952]

Pathway: 1,6-anhydro-N-acetylmuramate degradation (amino-sugar metabolism) in Blastopirellula retiformator.
